D-glucarate degradation in Sphingobium yanoikuyae ATCC 51230

Class: Carbohydrate acid metabolism. Proteins placed by automatic annotation (unreviewed entries).

Sub-pathway: 2,5-dioxopentanoate from D-glucarate
Step 1 of 2: glucarate dehydratase (EC 4.2.1.40). Genes: HMPREF9718_00105 (K9D266)
  D-glucarate = 5-dehydro-4-deoxy-D-glucarate + H2O [RHEA:14573]
Step 2 of 2: 5-dehydro-4-deoxyglucarate dehydratase (EC 4.2.1.41). Genes: HMPREF9718_00102 (K9CYY0)
  5-dehydro-4-deoxy-D-glucarate + H(+) = 2,5-dioxopentanoate + CO2 + H2O [RHEA:24608]
